EMBL GEMs Gordonia sputi NBRC 100414: Glycine, serine, alanine, and threonine metabolism
Organism: Gordonia sputi NBRC 100414
3 reactions and 2 genes.
The model file names no subsystems; reactions are grouped by the subsystem or pathway that their identifiers have in BiGG, VMH, KEGG or MetaCyc, so a group may be only a fragment of its pathway.

reaction | equation | compartment | EC | gene rule | PMID
HSDx | L-Homoserine + NAD+ <-> L-Aspartate 4-semialdehyde + H+ + NADH | cytosol | 1.1.1.3 | WP_005205758.1 | -
L-allo-Threonine Aldolase | L-Allo-threonine -> Acetaldehyde + Glycine | cytosol | 4.1.2.5 | WP_039856055.1 | -
Threonine aldolase | L-Threonine -> Acetaldehyde + Glycine | cytosol | 4.1.2.5 | WP_039856055.1 | -

Genes: WP_005205758.1, WP_039856055.1